A KEGG organism pathway
Organism: Brachyspira hyodysenteriae ATCC 27164 (Prokaryotes > Bacteria > Spirochaetota > Brachyspira)
Genes are placed on KEGG's reference pathway by orthology. The organism may not use every step.

[Reactions]
  2-Carboxy-2,5-dihydro-5-oxofuran-2-acetate <=> 2-Oxo-2,3-dihydrofuran-5-acetate. 2-Carboxy-2,5-dihydro-5-oxofuran-2-acetate <=> 2-Oxo-2,3-dihydrofuran-5-acetate + CO2 (R03470, EC 4.1.1.44). Catalysed by 4-carboxymuconolactone decarboxylase: BHYOB78_12945.
  (S)-3-Hydroxybutanoyl-CoA => Acetoacetyl-CoA. (S)-3-Hydroxybutanoyl-CoA + NADP+ <=> Acetoacetyl-CoA + NADPH + H+ (R01976, EC 1.1.1.157). Catalysed by 3-hydroxybutyryl-CoA dehydrogenase: BHYOB78_02425.
  Acetoacetyl-CoA => Acetyl-CoA. 2 Acetyl-CoA <=> CoA + Acetoacetyl-CoA (R00238, EC 2.3.1.9). Catalysed by acetyl-CoA C-acetyltransferase: BHYOB78_07695, BHYOB78_02435.
  Glutaconyl-1-CoA => Crotonoyl-CoA. Glutaconyl-1-CoA <=> Crotonoyl-CoA + CO2 (R03028, EC 1.3.8.6, 7.2.4.5). Catalysed by carboxybiotin decarboxylase: BHYOB78_05920, BHYOB78_01095; glutaconyl-CoA/methylmalonyl-CoA decarboxylase subunit gamma: BHYOB78_05925; glutaconyl-CoA/methylmalonyl-CoA decarboxylase subunit delta: BHYOB78_05930.

Name of this pathway: Benzoate degradation - Brachyspira hyodysenteriae ATCC 27164
KEGG pathway bhd00362
Class: Metabolism > Xenobiotics biodegradation and metabolism
